GMP biosynthesis in Nocardia transvalensis

Class: Purine metabolism. Proteins placed by automatic annotation (unreviewed entries).

Sub-pathway: GMP from XMP (L-Gln route)
Step 1 of 1: GMP synthase (glutamine-hydrolyzing) (EC 6.3.5.2). Genes: guaA (BJY24_003584, A0A7W9UIZ7)
  XMP + L-glutamine + ATP + H2O = GMP + L-glutamate + AMP + diphosphate + 2 H(+) [RHEA:11680]
